Thiamine metabolism - Acidovorax radicis
KEGG pathway arad00730
Organism: Acidovorax radicis (Prokaryotes > Bacteria > Betaproteobacteria > Acidovorax)
The steps and any description are KEGG's general ones. This genome's genes are matched to them by orthology.
Class: Metabolism > Metabolism of cofactors and vitamins

Thiamine biosynthesis, prokaryotes, AIR (+ DXP/glycine) => TMP/TPP (module M00895, partly present)
1) Sulfur-carrier protein => Adenylyl-[sulfur-carrier protein]. Reaction R07459. No gene is listed for this step.
2) Adenylyl-[sulfur-carrier protein] => Thiocarboxy-[sulfur-carrier protein]. Reaction R07461. No gene is listed for this step.
3) New starting compound: Glycine => Iminoglycine. Glycine + Oxygen <=> Iminoglycine + Hydrogen peroxide (R07463, EC 1.4.3.19). Catalysed by glycine oxidase: KI609_13775.
4) 1-Deoxy-D-xylulose 5-phosphate + Iminoglycine + Thiocarboxy-[sulfur-carrier protein] => 2-[(2R,5Z)-2-Carboxy-4-methylthiazol-5(2H)-ylidene]ethyl phosphate. 1-Deoxy-D-xylulose 5-phosphate + Iminoglycine + Thiocarboxy-[sulfur-carrier protein] <=> 2-[(2R,5Z)-2-Carboxy-4-methylthiazol-5(2H)-ylidene]ethyl phosphate + Sulfur-carrier protein + 2 H2O (R10247, EC 2.8.1.10). Catalysed by thiazole synthase: KI609_13785.
5) 2-[(2R,5Z)-2-Carboxy-4-methylthiazol-5(2H)-ylidene]ethyl phosphate => 2-(2-Carboxy-4-methylthiazol-5-yl)ethyl phosphate. Reaction R09977. No gene is listed for this step.
6) New starting compound: Aminoimidazole ribotide => 4-Amino-2-methyl-5-(phosphooxymethyl)pyrimidine. Aminoimidazole ribotide + S-Adenosyl-L-methionine <=> 4-Amino-2-methyl-5-(phosphooxymethyl)pyrimidine + 5'-Deoxyadenosine + L-Methionine + Formate + CO (R03472, EC 4.1.99.17). Catalysed by phosphomethylpyrimidine synthase: thiC (KI609_03955).
7) 4-Amino-2-methyl-5-(phosphooxymethyl)pyrimidine => 4-Amino-5-hydroxymethyl-2-methylpyrimidine diphosphate. ATP + 4-Amino-2-methyl-5-(phosphooxymethyl)pyrimidine <=> ADP + 4-Amino-5-hydroxymethyl-2-methylpyrimidine diphosphate (R04509, EC 2.7.4.7). Catalysed by hydroxymethylpyrimidine/phosphomethylpyrimidine kinase: KI609_04565, thiD (KI609_13770).
8) 4-Amino-5-hydroxymethyl-2-methylpyrimidine diphosphate + 2-(2-Carboxy-4-methylthiazol-5-yl)ethyl phosphate => Thiamin monophosphate. 4-Amino-5-hydroxymethyl-2-methylpyrimidine diphosphate + 2-(2-Carboxy-4-methylthiazol-5-yl)ethyl phosphate <=> Thiamin monophosphate + Diphosphate + CO2 (R10712, EC 2.5.1.3). Catalysed by thiamine-phosphate pyrophosphorylase: KI609_13790.
9) Thiamin monophosphate => Thiamin diphosphate. ATP + Thiamin monophosphate <=> ADP + Thiamin diphosphate (R00617, EC 2.7.4.16). Catalysed by thiamine-monophosphate kinase: thiL (KI609_20790).

Thiamine salvage pathway, HMP/HET => TMP (module M00899, partly present)
1) 5-(2-Hydroxyethyl)-4-methylthiazole => 4-Methyl-5-(2-phosphooxyethyl)thiazole. Reaction R04448. No gene is listed for this step.
2) New starting compound: 4-Amino-5-hydroxymethyl-2-methylpyrimidine => 4-Amino-2-methyl-5-(phosphooxymethyl)pyrimidine. ATP + 4-Amino-5-hydroxymethyl-2-methylpyrimidine <=> ADP + 4-Amino-2-methyl-5-(phosphooxymethyl)pyrimidine (R03471, EC 2.7.1.49). Catalysed by hydroxymethylpyrimidine/phosphomethylpyrimidine kinase: KI609_04565, thiD.
3) 4-Amino-2-methyl-5-(phosphooxymethyl)pyrimidine => 4-Amino-5-hydroxymethyl-2-methylpyrimidine diphosphate. Reaction R04509 (KI609_04565, thiD), as in step 7 of module M00895.
4) 4-Amino-5-hydroxymethyl-2-methylpyrimidine diphosphate + 4-Methyl-5-(2-phosphooxyethyl)thiazole => Thiamin monophosphate. 4-Amino-5-hydroxymethyl-2-methylpyrimidine diphosphate + 4-Methyl-5-(2-phosphooxyethyl)thiazole <=> Diphosphate + Thiamin monophosphate (R03223, EC 2.5.1.3). Catalysed by thiamine-phosphate pyrophosphorylase: KI609_13790.

Further reactions
Thiamin monophosphate => Thiamine. Thiamin monophosphate + H2O <=> Thiamine + Orthophosphate (R02135, EC 3.1.3.100). Catalysed by ribosome biogenesis GTPase / thiamine phosphate phosphatase: rsgA (KI609_06400).
Thiamin diphosphate => Thiamin monophosphate. Thiamin diphosphate + H2O <=> Thiamin monophosphate + Orthophosphate (R00615, EC 3.6.1.-). Catalysed by ribosome biogenesis GTPase / thiamine phosphate phosphatase: rsgA.
Thiamin diphosphate => Thiamin triphosphate. Thiamin diphosphate + ADP <=> Thiamin triphosphate + AMP (R11319, EC 2.7.4.3). Catalysed by adenylate kinase: adk (KI609_12110).
D-Glyceraldehyde 3-phosphate + Pyruvate => 1-Deoxy-D-xylulose 5-phosphate. Pyruvate + D-Glyceraldehyde 3-phosphate <=> 1-Deoxy-D-xylulose 5-phosphate + CO2 (R05636, EC 2.2.1.7). Catalysed by 1-deoxy-D-xylulose-5-phosphate synthase: dxs (KI609_16970).
[Enzyme]-cysteine + L-Cysteine => [Enzyme]-S-sulfanylcysteine. [Enzyme]-cysteine + L-Cysteine <=> [Enzyme]-S-sulfanylcysteine + L-Alanine (R07460, EC 2.8.1.7). Catalysed by cysteine desulfurase: KI609_12635.
